Carbohydrate-active enzymes of one genome, by CAZy family (locus or protein name [GenBank protein]).
Glycoside Hydrolases (GH) in 7 proteins; GlycosylTransferases (GT) in 22 proteins; Carbohydrate Esterases (CE) in 1 proteins; Carbohydrate-Binding Modules (CBM) in 2 proteins

GH3 (1): MCEMIE11_00861 [CAM8636892.1]
GH23 (2): MCEMIE11_01452 [CAM8648599.1]; MCEMIE11_00059 [CAM8620545.1]
GH23+CBM50+CBM50 (1): MCEMIE11_01328 [CAM8646290.1]
GH24 (1): MCEMIE11_00727 [CAM8634142.1]
GH102 (1): MCEMIE11_00197 [CAM8623373.1]
GH103 (1): MCEMIE11_00449 [CAM8628439.1]
GT2 (3): MCEMIE11_00212 [CAM8623583.1]; MCEMIE11_00216 [CAM8623667.1]; MCEMIE11_00214 [CAM8623625.1]
GT4 (5): MCEMIE11_01425 [CAM8648141.1]; MCEMIE11_00291 (fragment) [CAM8625222.1]; MCEMIE11_00210 [CAM8623541.1]; MCEMIE11_00282 [CAM8625035.1]; MCEMIE11_00483 (fragment) [CAM8629152.1]
GT9 (2): MCEMIE11_01541 [CAM8650084.1]; MCEMIE11_01704 [CAM8652796.1]
GT19 (1): MCEMIE11_01065 [CAM8640989.1]
GT28 (1): MCEMIE11_01749 [CAM8653522.1]
GT30 (1): MCEMIE11_01540 [CAM8650067.1]
GT41 (1): MCEMIE11_00220 [CAM8623751.1]
GT51 (2): MCEMIE11_00864 [CAM8636955.1]; MCEMIE11_01781 [CAM8654063.1]
GT104 (1): MCEMIE11_00317 [CAM8625765.1]
GT119 (2): MCEMIE11_01750 [CAM8653538.1]; MCEMIE11_00037 [CAM8620095.1]
GTnc (3): MCEMIE11_00277 [CAM8624930.1]; MCEMIE11_00281 [CAM8625014.1]; MCEMIE11_01591 (fragment) [CAM8650903.1]
CE11 (1): MCEMIE11_01742 [CAM8653410.1]
CBM50 (1): MCEMIE11_00428 [CAM8628017.1]

This is Burkholderiales bacterium isolate MiE-11.